Organism: Streptomyces qinzhouensis. Proteins placed by automatic annotation (unreviewed entries).

Member: thymidylate synthase (FAD) (EC 2.1.1.148). Genes: thyX (FQU76_25590, A0A5B8JHL0)
  dUMP + (6R)-5,10-methylene-5,6,7,8-tetrahydrofolate + NADPH + H(+) = dTMP + (6S)-5,6,7,8-tetrahydrofolate + NADP(+) [RHEA:29043]

Pathway: dTTP biosynthesis (pyrimidine metabolism) in Streptomyces qinzhouensis.
